Glyoxylate and dicarboxylate metabolism - Pseudoxanthomonas sp. SE1
KEGG pathway psse00630
Organism: Pseudoxanthomonas sp. SE1 (Prokaryotes > Bacteria > other Gammaproteobacteria > Pseudoxanthomonas)
Derived from the reference map by orthology, which does not show that the pathway is active here.
Only part of this genome's gene assignments is listed here.
Class: Metabolism > Carbohydrate metabolism

Glyoxylate cycle (module M00012, complete in this genome):
Step 1: Acetyl-CoA + Oxaloacetate <=> Citrate. Citrate + CoA <=> Acetyl-CoA + H2O + Oxaloacetate (R00351, EC 2.3.3.1, 2.3.3.5). Catalysed by citrate synthase: OY559_14595, OY559_16315; 2-methylcitrate synthase: prpC (OY559_14585).
Step 2: Citrate <=> cis-Aconitate. Citrate <=> cis-Aconitate + H2O (R01325, EC 4.2.1.3). Catalysed by aconitate hydratase 2 / 2-methylisocitrate dehydratase: acnB (OY559_09435); aconitate hydratase A / 2-methylisocitrate dehydratase: acnA (OY559_09420).
Step 3: cis-Aconitate <=> Isocitrate. Isocitrate <=> cis-Aconitate + H2O (R01900, EC 4.2.1.3). Catalysed by aconitate hydratase 2 / 2-methylisocitrate dehydratase: acnB; aconitate hydratase A / 2-methylisocitrate dehydratase: acnA.
Step 4: Isocitrate => Glyoxylate. Isocitrate <=> Succinate + Glyoxylate (R00479, EC 4.1.3.1). Catalysed by isocitrate/methylisocitrate lyase: aceA (OY559_01660).
Step 5: Acetyl-CoA + Glyoxylate <=> (S)-Malate. (S)-Malate + CoA <=> Acetyl-CoA + H2O + Glyoxylate (R00472, EC 2.3.3.9). Catalysed by malate synthase: aceB (OY559_01655).
Step 6: (S)-Malate <=> Oxaloacetate. (S)-Malate + NAD+ <=> Oxaloacetate + NADH + H+ (R00342, EC 1.1.1.37). Catalysed by malate dehydrogenase: OY559_14615.

Further reactions:
* Acetyl-CoA => Acetoacetyl-CoA. 2 Acetyl-CoA <=> CoA + Acetoacetyl-CoA (R00238, EC 2.3.1.9). Catalysed by acetyl-CoA C-acetyltransferase: OY559_00745, OY559_08375.
* Acetoacetyl-CoA => (R)-3-Hydroxybutanoyl-CoA. (R)-3-Hydroxybutanoyl-CoA + NADP+ <=> Acetoacetyl-CoA + NADPH + H+ (R01977, EC 1.1.1.36). Catalysed by acetoacetyl-CoA reductase: phbB (OY559_07955), phbB (OY559_07965).
* 2-Phosphoglycolate => Glycolate. 2-Phosphoglycolate + H2O <=> Glycolate + Orthophosphate (R01334, EC 3.1.3.18). Catalysed by phosphoglycolate phosphatase: OY559_16170.
* Hydrogen peroxide => Oxygen. 2 Hydrogen peroxide <=> Oxygen + 2 H2O (R00009, EC 1.11.1.6). Catalysed by catalase: OY559_05965, OY559_19655.
* Glycine => L-Serine. 5,10-Methylenetetrahydrofolate + Glycine + H2O <=> Tetrahydrofolate + L-Serine (R00945, EC 2.1.2.1). Catalysed by glycine hydroxymethyltransferase: OY559_15985.
* Hydroxypyruvate => D-Glycerate. D-Glycerate + NAD+ <=> Hydroxypyruvate + NADH + H+ (R01388, EC 1.1.1.81). Catalysed by glyoxylate/hydroxypyruvate/2-ketogluconate reductase: OY559_12750.
* Hydroxypyruvate => D-Glycerate. D-Glycerate + NADP+ <=> Hydroxypyruvate + NADPH + H+ (R01392, EC 1.1.1.79, 1.1.1.81). Catalysed by glyoxylate/hydroxypyruvate/2-ketogluconate reductase: OY559_12750.
* D-Glycerate => 3-Phospho-D-glycerate. ATP + D-Glycerate <=> ADP + 3-Phospho-D-glycerate (R01514, EC 2.7.1.31). Catalysed by D-glycerate 3-kinase: OY559_04285.
* Glycine => Ammonia. Glycine + Tetrahydrofolate + NAD+ <=> 5,10-Methylenetetrahydrofolate + Ammonia + CO2 + NADH + H+ (R01221, EC 1.4.1.27). Catalysed by glycine cleavage system P protein (glycine dehydrogenase): gcvP (OY559_05985); dihydrolipoyl dehydrogenase: lpdA (OY559_08870), lpdA (OY559_18200); glycine cleavage system T protein (aminomethyltransferase): gcvT (OY559_03985); glycine cleavage system H protein: gcvH (OY559_03990).
* Glycolate <=> Glyoxylate. Glycolate + NADP+ <=> Glyoxylate + NADPH + H+ (R00465, EC 1.1.1.79). Catalysed by glyoxylate/hydroxypyruvate/2-ketogluconate reductase: OY559_12750.
* L-Glutamate => L-Glutamine. ATP + L-Glutamate + Ammonia <=> ADP + Orthophosphate + L-Glutamine (R00253, EC 6.3.1.2). Catalysed by glutamine synthetase: glnA (OY559_00705), OY559_06245, OY559_06255.
* Acetate => Acetyl-CoA. ATP + Acetate + CoA <=> AMP + Diphosphate + Acetyl-CoA (R00235, EC 6.2.1.1). Catalysed by acetyl-CoA synthetase: acs (OY559_19100).
* 4-Hydroxy-2-oxoglutarate <=> Pyruvate + Glyoxylate (R00470, EC 4.1.3.42). Catalysed by 2-dehydro-3-deoxyphosphogluconate aldolase / (4S)-4-hydroxy-2-oxoglutarate aldolase: OY559_11755.
* N-Formylderivatives => Formate. N-Formyl-L-glutamate + H2O <=> Formate + L-Glutamate (R00525, EC 3.5.1.68). Catalysed by N-formylglutamate deformylase: hutG (OY559_13810).
* N-Formylderivatives => Formate. 10-Formyltetrahydrofolate + H2O <=> Formate + Tetrahydrofolate (R00944, EC 3.5.1.10). Catalysed by formyltetrahydrofolate deformylase: purU (OY559_00415).

Modules complete in this genome:
* Glyoxylate cycle (M00012)
* Glycine cleavage system (M00621)
